Isopentenyl diphosphate biosynthesis via mevalonate pathway in Paracoccidioides brasiliensis

Class: Isoprenoid biosynthesis. Proteins placed by automatic annotation (unreviewed entries).

Sub-pathway: isopentenyl diphosphate from (R)-mevalonate
Step 1 of 3: mevalonate kinase (EC 2.7.1.36). Genes: PADG_04112 (C1GA26)
  (R)-mevalonate + ATP = (R)-5-phosphomevalonate + ADP + H(+) [RHEA:17065]
Step 2 of 3: phosphomevalonate kinase (EC 2.7.4.2). Genes: PADG_05431 (C1GDU5)
  (R)-5-phosphomevalonate + ATP = (R)-5-diphosphomevalonate + ADP [RHEA:16341]
Step 3 of 3: diphosphomevalonate decarboxylase (EC 4.1.1.33). Genes: PADG_08290 (C1GLP9)
  (R)-5-diphosphomevalonate + ATP = isopentenyl diphosphate + ADP + CO2 + phosphate [RHEA:23732]
